Organism: Ammonifex thiophilus. Proteins placed by automatic annotation (unreviewed entries).

Sub-pathway: cob(II)yrinate a,c-diamide from sirohydrochlorin (anaerobic route)
Step 6 of 10: cobalt-precorrin-5B (C(1))-methyltransferase (EC 2.1.1.195). Genes: cbiD (DXX99_04860, A0A3D8P5P7)
  Co-precorrin-5B + S-adenosyl-L-methionine = Co-precorrin-6A + S-adenosyl-L-homocysteine [RHEA:26285]
Step 10 of 10: cobyrinate a,c-diamide synthase (glutamine-hydrolyzing) (EC 6.3.5.11). Genes: cobB (DXX99_00405, A0A3D8P5D3), cbiA (DXX99_03125, A0A3D8P7D3)
  cob(II)yrinate + 2 L-glutamine + 2 ATP + 2 H2O = cob(II)yrinate a,c diamide + 2 L-glutamate + 2 ADP + 2 phosphate + 2 H(+) [RHEA:26289]

Sub-pathway: adenosylcobalamin from cob(II)yrinate a,c-diamide
Step 5 of 7: adenosylcobinamide-phosphate guanylyltransferase (EC 2.7.7.62); adenosylcobinamide kinase (EC 2.7.1.156). Genes: DXX99_05675 (A0A3D8P567)
  adenosylcob(III)inamide phosphate + GTP + H(+) = adenosylcob(III)inamide-GDP + diphosphate [RHEA:22712]
  adenosylcob(III)inamide + ATP = adenosylcob(III)inamide phosphate + ADP + H(+) [RHEA:15769]
  adenosylcob(III)inamide + GTP = adenosylcob(III)inamide phosphate + GDP + H(+) [RHEA:15765]
Step 7 of 7: adenosylcobinamide-GDP ribazoletransferase (EC 2.7.8.26). Genes: cobS (DXX99_05365, A0A3D8P3I3)
  alpha-ribazole 5'-phosphate + adenosylcob(III)inamide-GDP = adenosylcob(III)alamin 5'-phosphate + GMP + H(+) [RHEA:23560]
  alpha-ribazole + adenosylcob(III)inamide-GDP = adenosylcob(III)alamin + GMP + H(+) [RHEA:16049]

Not placed at a step:
Member: threonine-phosphate decarboxylase (EC 4.1.1.81). Genes: DXX99_05370 (A0A3D8P3N8)
  O-phospho-L-threonine + H(+) = (R)-1-aminopropan-2-yl phosphate + CO2 [RHEA:11492]
Other members. Genes: cbiT (DXX99_04855, A0A3D8P3Z9), cobM (DXX99_04845, A0A3D8P416), cobD (DXX99_05360, A0A3D8P4X8), cobJ (DXX99_04835, A0A3D8P5A1), cobI (DXX99_04850, A0A3D8P657), cobK (DXX99_04830, A0A3D8P696), DXX99_04820 (A0A3D8P6I6), cobQ (DXX99_03135, A0A3D8P6Z5)

Pathway: adenosylcobalamin biosynthesis (cofactor biosynthesis) in Ammonifex thiophilus.
